Organism: Amycolatopsis echigonensis. Proteins placed by automatic annotation (unreviewed entries).

Sub-pathway: N-formimidoyl-L-glutamate from L-histidine
Step 1 of 3: histidine ammonia-lyase (EC 4.3.1.3). Genes: ATK30_2343 (A0A2N3WCG0)
  L-histidine = trans-urocanate + NH4(+) [RHEA:21232]
Step 2 of 3: urocanate hydratase (EC 4.2.1.49). Genes: hutU (ATK30_2342, A0A2N3WCF0)
  4-imidazolone-5-propanoate = trans-urocanate + H2O [RHEA:13101]
Step 3 of 3: imidazolonepropionase (EC 3.5.2.7). Genes: hutI (ATK30_2339, A0A2N3WCF6)
  4-imidazolone-5-propanoate + H2O = N-formimidoyl-L-glutamate [RHEA:23660]

Pathway: L-histidine degradation into L-glutamate (amino-acid degradation) in Amycolatopsis echigonensis.
